A0A0G2K8R2
Organism: Rattus norvegicus (translated from human by orthology)
Evidence: text mining, prediction, high-throughput screens or automatic expansion of pathway diagrams; not curated as such by hand
Identifier: A0A0G2K8R2

Text-mined or predicted regulation:
- Transcription factors without a cited paper, each regulates transcription of A0A0G2K8R2: Fos [PAZAR, DoRothEA confidence D]; Max, Myc, Usf2 [ENCODE-proximal]